Regulon: Zpz_sc01825.1.g00010.1.am.mk targets (part 1 of 2)
Species: Zoysia pacifica
Database: PlantRegMap

Genes with the motif in their promoter (1079):
Zpz_sc00001.1.g00240.1.am.mkhc, Zpz_sc00001.1.g00250.1.am.mkhc, Zpz_sc00001.1.g00490.1.sm.mkhc, Zpz_sc00001.1.g01140.1.am.mk, Zpz_sc00001.1.g01670.1.es.mkhc, Zpz_sc00001.1.g02100.1.am.mk, Zpz_sc00001.1.g02210.1.am.mk, Zpz_sc00001.1.g02550.1.sm.mkhc, Zpz_sc00001.1.g02600.1.sm.mk, Zpz_sc00002.1.g00080.1.am.mk, Zpz_sc00002.1.g00210.1.sm.mk, Zpz_sc00003.1.g00290.1.am.mk, Zpz_sc00003.1.g01190.1.am.mk, Zpz_sc00003.1.g01200.1.sm.mkhc, Zpz_sc00003.1.g01510.1.sm.mkhc, Zpz_sc00003.1.g01680.1.sm.mkhc, Zpz_sc00004.1.g00400.1.sm.mkhc, Zpz_sc00004.1.g00940.1.am.mk, Zpz_sc00004.1.g01730.1.sm.mkhc, Zpz_sc00005.1.g00180.1.am.mk, Zpz_sc00005.1.g00280.1.am.mk, Zpz_sc00006.1.g00110.1.am.mk, Zpz_sc00006.1.g00370.1.sm.mk, Zpz_sc00007.1.g00510.1.am.mkhc, Zpz_sc00007.1.g01100.1.am.mk,
Zpz_sc00007.1.g01420.1.sm.mkhc, Zpz_sc00008.1.g00370.1.am.mk, Zpz_sc00008.1.g00390.1.sm.mk, Zpz_sc00010.1.g00430.1.am.mkhc, Zpz_sc00011.1.g00290.1.sm.mkhc, Zpz_sc00011.1.g00550.1.am.mk, Zpz_sc00011.1.g00670.1.sm.mk, Zpz_sc00012.1.g00680.1.sm.mkhc, Zpz_sc00013.1.g00150.1.sm.mk, Zpz_sc00013.1.g00220.1.sm.mk, Zpz_sc00013.1.g00250.1.am.mk, Zpz_sc00013.1.g00570.1.am.mk, Zpz_sc00013.1.g00670.1.sm.mkhc, Zpz_sc00014.1.g00330.1.sm.mkhc, Zpz_sc00014.1.g00700.1.sm.mkhc, Zpz_sc00016.1.g00650.1.am.mkhc, Zpz_sc00016.1.g00790.1.am.mk, Zpz_sc00020.1.g00930.1.am.mk, Zpz_sc00021.1.g00010.1.sm.mk, Zpz_sc00022.1.g00700.1.am.mk, Zpz_sc00023.1.g00100.1.am.mkhc, Zpz_sc00023.1.g00120.1.am.mk, Zpz_sc00024.1.g00010.1.sm.mkhc, Zpz_sc00026.1.g00720.1.am.mk, Zpz_sc00026.1.g00740.1.am.mk,
Zpz_sc00027.1.g00830.1.am.mk, Zpz_sc00027.1.g00840.1.sm.mkhc, Zpz_sc00029.1.g00970.1.sm.mk, Zpz_sc00030.1.g00300.1.am.mk, Zpz_sc00030.1.g00740.1.am.mk, Zpz_sc00030.1.g00910.1.sm.mk, Zpz_sc00031.1.g00710.1.am.mk, Zpz_sc00031.1.g00720.1.am.mkhc, Zpz_sc00031.1.g01040.1.sm.mkhc, Zpz_sc00031.1.g01160.1.sm.mkhc, Zpz_sc00032.1.g00270.1.sm.mk, Zpz_sc00032.1.g00310.1.am.mk, Zpz_sc00032.1.g00340.1.am.mk, Zpz_sc00033.1.g00450.1.am.mk, Zpz_sc00033.1.g00640.1.am.mk, Zpz_sc00033.1.g00650.1.sm.mkhc, Zpz_sc00034.1.g00340.1.am.mk, Zpz_sc00034.1.g00610.1.am.mk, Zpz_sc00034.1.g00700.1.am.mkhc, Zpz_sc00036.1.g00660.1.sm.mk, Zpz_sc00036.1.g00900.1.am.mk, Zpz_sc00036.1.g00910.1.am.mk, Zpz_sc00036.1.g00920.1.am.mk, Zpz_sc00037.1.g00350.1.sm.mk, Zpz_sc00039.1.g00360.1.am.mk,
Zpz_sc00039.1.g00840.1.sm.mk, Zpz_sc00039.1.g00850.1.am.mk, Zpz_sc00039.1.g00940.1.sm.mk, Zpz_sc00041.1.g00390.1.am.mk, Zpz_sc00041.1.g00440.1.sm.mkhc, Zpz_sc00044.1.g00060.1.sm.mkhc, Zpz_sc00045.1.g00770.1.am.mk, Zpz_sc00046.1.g00620.1.sm.mk, Zpz_sc00046.1.g00840.1.am.mk, Zpz_sc00047.1.g00530.1.am.mkhc, Zpz_sc00047.1.g00570.1.am.mk, Zpz_sc00048.1.g00550.1.sm.mk, Zpz_sc00050.1.g00300.1.am.mkhc, Zpz_sc00050.1.g00460.1.am.mk, Zpz_sc00050.1.g00770.1.am.mk, Zpz_sc00050.1.g00790.1.am.mk, Zpz_sc00057.1.g00270.1.sm.mk, Zpz_sc00057.1.g00320.1.am.mkhc, Zpz_sc00058.1.g00080.1.sm.mkhc, Zpz_sc00058.1.g00090.1.sm.mk, Zpz_sc00058.1.g00100.1.sm.mk, Zpz_sc00058.1.g00150.1.am.mk, Zpz_sc00058.1.g00160.1.am.mk, Zpz_sc00058.1.g00700.1.sm.mkhc, Zpz_sc00058.1.g00830.1.sm.mkhc,
Zpz_sc00060.1.g00180.1.sm.mkhc, Zpz_sc00064.1.g00380.1.am.mk, Zpz_sc00064.1.g00490.1.sm.mk, Zpz_sc00066.1.g00170.1.am.mkhc, Zpz_sc00066.1.g00190.1.am.mk, Zpz_sc00069.1.g00070.1.am.mkhc, Zpz_sc00069.1.g00640.1.sm.mk, Zpz_sc00072.1.g00030.1.sm.mk, Zpz_sc00075.1.g00120.1.am.mk, Zpz_sc00075.1.g00170.1.am.mk, Zpz_sc00077.1.g00320.1.sm.mk, Zpz_sc00078.1.g00150.1.sm.mkhc, Zpz_sc00083.1.g00400.1.am.mk, Zpz_sc00084.1.g00480.1.sm.mkhc, Zpz_sc00086.1.g00470.1.am.mk, Zpz_sc00089.1.g00050.1.am.mk, Zpz_sc00094.1.g00100.1.am.mk, Zpz_sc00095.1.g00220.1.am.mk, Zpz_sc00099.1.g00030.1.am.mk, Zpz_sc00101.1.g00030.1.am.mk, Zpz_sc00101.1.g00040.1.sm.mk, Zpz_sc00104.1.g00530.1.sm.mkhc, Zpz_sc00111.1.g00040.1.sm.mk, Zpz_sc00113.1.g00450.1.am.mk, Zpz_sc00115.1.g00080.1.sm.mkhc,
Zpz_sc00116.1.g00190.1.sm.mk, Zpz_sc00117.1.g00170.1.am.mk, Zpz_sc00117.1.g00190.1.am.mk, Zpz_sc00118.1.g00190.1.sm.mk, Zpz_sc00120.1.g00280.1.sm.mk, Zpz_sc00120.1.g00550.1.am.mkhc, Zpz_sc00121.1.g00120.1.sm.mk, Zpz_sc00121.1.g00130.1.am.mkhc, Zpz_sc00121.1.g00670.1.am.mkhc, Zpz_sc00121.1.g00680.1.sm.mkhc, Zpz_sc00123.1.g00340.1.sm.mk, Zpz_sc00124.1.g00550.1.sm.mk, Zpz_sc00124.1.g00560.1.sm.mkhc, Zpz_sc00125.1.g00370.1.sm.mk, Zpz_sc00126.1.g00080.1.am.mk, Zpz_sc00127.1.g00350.1.sm.mkhc, Zpz_sc00127.1.g00670.1.sm.mkhc, Zpz_sc00129.1.g00120.1.sm.mk, Zpz_sc00130.1.g00280.1.sm.mk, Zpz_sc00130.1.g00420.1.am.mk, Zpz_sc00132.1.g00030.1.am.mk, Zpz_sc00140.1.g00310.1.sm.mk, Zpz_sc00140.1.g00320.1.sm.mkhc, Zpz_sc00141.1.g00340.1.sm.mk, Zpz_sc00144.1.g00090.1.am.mk,
Zpz_sc00145.1.g00250.1.sm.mkhc, Zpz_sc00145.1.g00370.1.sm.mkhc, Zpz_sc00146.1.g00480.1.am.mk, Zpz_sc00147.1.g00180.1.am.mk, Zpz_sc00149.1.g00170.1.sm.mkhc, Zpz_sc00150.1.g00080.1.am.mk, Zpz_sc00150.1.g00250.1.am.mk, Zpz_sc00150.1.g00370.1.sm.mkhc, Zpz_sc00151.1.g00180.1.am.mk, Zpz_sc00151.1.g00230.1.sm.mk, Zpz_sc00151.1.g00370.1.am.mk, Zpz_sc00156.1.g00170.1.sm.mk, Zpz_sc00157.1.g00300.1.sm.mk, Zpz_sc00160.1.g00030.1.am.mk, Zpz_sc00161.1.g00010.1.sm.mk, Zpz_sc00161.1.g00600.1.am.mk, Zpz_sc00164.1.g00020.1.am.mk, Zpz_sc00164.1.g00190.1.sm.mkhc, Zpz_sc00164.1.g00480.1.am.mk, Zpz_sc00164.1.g00510.1.am.mk, Zpz_sc00168.1.g00080.1.sm.mkhc, Zpz_sc00175.1.g00120.1.am.mk, Zpz_sc00175.1.g00380.1.am.mk, Zpz_sc00175.1.g00660.1.am.mk, Zpz_sc00176.1.g00050.1.sm.mkhc,
Zpz_sc00180.1.g00010.1.am.mk, Zpz_sc00180.1.g00250.1.sm.mkhc, Zpz_sc00181.1.g00490.1.sm.mk, Zpz_sc00183.1.g00320.1.am.mk, Zpz_sc00186.1.g00270.1.am.mk, Zpz_sc00192.1.g00180.1.am.mk, Zpz_sc00192.1.g00480.1.sm.mkhc, Zpz_sc00192.1.g00510.1.sm.mkhc, Zpz_sc00194.1.g00290.1.am.mk, Zpz_sc00201.1.g00270.1.am.mk, Zpz_sc00202.1.g00150.1.am.mk, Zpz_sc00206.1.g00540.1.am.mk, Zpz_sc00209.1.g00220.1.am.mkhc, Zpz_sc00209.1.g00230.1.am.mkhc, Zpz_sc00209.1.g00250.1.sm.mkhc, Zpz_sc00210.1.g00260.1.am.mkhc, Zpz_sc00219.1.g00060.1.am.mk, Zpz_sc00219.1.g00070.1.am.mk, Zpz_sc00219.1.g00190.1.am.mk, Zpz_sc00220.1.g00360.1.sm.mkhc, Zpz_sc00225.1.g00210.1.sm.mk, Zpz_sc00227.1.g00100.1.am.mk, Zpz_sc00228.1.g00080.1.sm.mkhc, Zpz_sc00230.1.g00190.1.am.mk, Zpz_sc00231.1.g00190.1.sm.mkhc,
Zpz_sc00232.1.g00090.1.sm.mk, Zpz_sc00232.1.g00290.1.sm.mkhc, Zpz_sc00232.1.g00380.1.sm.mk, Zpz_sc00234.1.g00250.1.sm.mk, Zpz_sc00234.1.g00570.1.sm.mkhc, Zpz_sc00234.1.g00590.1.am.mk, Zpz_sc00235.1.g00350.1.sm.mk, Zpz_sc00237.1.g00360.1.am.mk, Zpz_sc00237.1.g00460.1.am.mk, Zpz_sc00239.1.g00190.1.sm.mkhc, Zpz_sc00239.1.g00310.1.sm.mk, Zpz_sc00246.1.g00100.1.am.mk, Zpz_sc00251.1.g00010.1.am.mk, Zpz_sc00251.1.g00100.1.am.mk, Zpz_sc00252.1.g00100.1.sm.mk, Zpz_sc00252.1.g00110.1.am.mk, Zpz_sc00254.1.g00220.1.am.mk, Zpz_sc00254.1.g00240.1.am.mk, Zpz_sc00255.1.g00220.1.am.mk, Zpz_sc00258.1.g00060.1.am.mk, Zpz_sc00259.1.g00470.1.sm.mk, Zpz_sc00261.1.g00070.1.am.mk, Zpz_sc00261.1.g00210.1.sm.mk, Zpz_sc00263.1.g00020.1.am.mk, Zpz_sc00263.1.g00270.1.sm.mk,
Zpz_sc00263.1.g00360.1.sm.mkhc, Zpz_sc00264.1.g00100.1.sm.mkhc, Zpz_sc00264.1.g00220.1.am.mkhc, Zpz_sc00272.1.g00040.1.am.mk, Zpz_sc00274.1.g00430.1.sm.mkhc, Zpz_sc00275.1.g00160.1.sm.mkhc, Zpz_sc00275.1.g00330.1.sm.mk, Zpz_sc00276.1.g00060.1.am.mk, Zpz_sc00276.1.g00190.1.am.mk, Zpz_sc00279.1.g00070.1.am.mk, Zpz_sc00279.1.g00550.1.am.mk, Zpz_sc00279.1.g00560.1.sm.mk, Zpz_sc00280.1.g00010.1.am.mk, Zpz_sc00281.1.g00470.1.am.mk, Zpz_sc00281.1.g00480.1.sm.mkhc, Zpz_sc00281.1.g00510.1.am.mk, Zpz_sc00283.1.g00070.1.sm.mk, Zpz_sc00286.1.g00480.1.sm.mk, Zpz_sc00288.1.g00180.1.sm.mk, Zpz_sc00288.1.g00190.1.sm.mk, Zpz_sc00289.1.g00050.1.sm.mk, Zpz_sc00289.1.g00210.1.am.mk, Zpz_sc00289.1.g00220.1.am.mk, Zpz_sc00289.1.g00250.1.am.mk, Zpz_sc00292.1.g00060.1.sm.mkhc,
Zpz_sc00293.1.g00050.1.sm.mk, Zpz_sc00294.1.g00310.1.am.mkhc, Zpz_sc00294.1.g00320.1.sm.mk, Zpz_sc00296.1.g00190.1.am.mk, Zpz_sc00298.1.g00070.1.sm.mk, Zpz_sc00300.1.g00030.1.sm.mkhc, Zpz_sc00301.1.g00160.1.am.mk, Zpz_sc00302.1.g00410.1.sm.mk, Zpz_sc00303.1.g00100.1.am.mk, Zpz_sc00309.1.g00190.1.am.mk, Zpz_sc00309.1.g00420.1.es.mkhc, Zpz_sc00311.1.g00020.1.am.mk, Zpz_sc00311.1.g00250.1.am.mk, Zpz_sc00312.1.g00200.1.am.mk, Zpz_sc00314.1.g00400.1.es.mkhc, Zpz_sc00316.1.g00420.1.am.mk, Zpz_sc00316.1.g00430.1.am.mk, Zpz_sc00318.1.g00080.1.sm.mkhc, Zpz_sc00321.1.g00010.1.sm.mkhc, Zpz_sc00323.1.g00040.1.am.mk, Zpz_sc00328.1.g00170.1.am.mk, Zpz_sc00332.1.g00180.1.am.mk, Zpz_sc00332.1.g00200.1.sm.mk, Zpz_sc00335.1.g00070.1.am.mk, Zpz_sc00337.1.g00220.1.sm.mkhc,
Zpz_sc00342.1.g00150.1.am.mk, Zpz_sc00344.1.g00290.1.sm.mkhc, Zpz_sc00344.1.g00430.1.am.mk, Zpz_sc00345.1.g00130.1.sm.mkhc, Zpz_sc00351.1.g00360.1.sm.mk, Zpz_sc00352.1.g00020.1.am.mk, Zpz_sc00353.1.g00130.1.am.mk, Zpz_sc00358.1.g00100.1.sm.mkhc, Zpz_sc00358.1.g00380.1.sm.mk, Zpz_sc00360.1.g00010.1.am.mk, Zpz_sc00361.1.g00050.1.am.mk, Zpz_sc00361.1.g00060.1.sm.mk, Zpz_sc00363.1.g00300.1.sm.mk, Zpz_sc00363.1.g00320.1.am.mk, Zpz_sc00363.1.g00360.1.sm.mkhc, Zpz_sc00366.1.g00190.1.am.mk, Zpz_sc00366.1.g00280.1.am.mk, Zpz_sc00368.1.g00110.1.am.mk, Zpz_sc00368.1.g00310.1.am.mk, Zpz_sc00368.1.g00350.1.am.mkhc, Zpz_sc00369.1.g00050.1.sm.mkhc, Zpz_sc00373.1.g00090.1.am.mk, Zpz_sc00374.1.g00210.1.am.mk, Zpz_sc00377.1.g00180.1.sm.mkhc, Zpz_sc00377.1.g00250.1.sm.mkhc,
Zpz_sc00378.1.g00200.1.am.mkhc, Zpz_sc00381.1.g00050.1.sm.mk, Zpz_sc00382.1.g00420.1.sm.mkhc, Zpz_sc00385.1.g00320.1.am.mk, Zpz_sc00385.1.g00470.1.am.mk, Zpz_sc00400.1.g00080.1.sm.mkhc, Zpz_sc00403.1.g00370.1.am.mk, Zpz_sc00409.1.g00120.1.am.mk, Zpz_sc00411.1.g00330.1.am.mk, Zpz_sc00412.1.g00340.1.sm.mkhc, Zpz_sc00414.1.g00110.1.am.mk, Zpz_sc00416.1.g00230.1.am.mkhc, Zpz_sc00417.1.g00130.1.am.mk, Zpz_sc00418.1.g00150.1.sm.mkhc, Zpz_sc00418.1.g00160.1.sm.mkhc, Zpz_sc00418.1.g00200.1.am.mkhc, Zpz_sc00419.1.g00120.1.am.mk, Zpz_sc00423.1.g00300.1.sm.mk, Zpz_sc00423.1.g00310.1.sm.mk, Zpz_sc00425.1.g00050.1.am.mk, Zpz_sc00430.1.g00030.1.sm.mk, Zpz_sc00434.1.g00270.1.am.mk, Zpz_sc00438.1.g00040.1.am.mkhc, Zpz_sc00438.1.g00350.1.am.mkhc, Zpz_sc00440.1.g00020.1.sm.mkhc,
Zpz_sc00440.1.g00060.1.am.mk, Zpz_sc00440.1.g00240.1.am.mk, Zpz_sc00440.1.g00250.1.am.mk, Zpz_sc00443.1.g00270.1.am.mk, Zpz_sc00444.1.g00180.1.am.mk, Zpz_sc00445.1.g00180.1.am.mk, Zpz_sc00445.1.g00410.1.sm.mk, Zpz_sc00448.1.g00270.1.sm.mkhc, Zpz_sc00448.1.g00330.1.sm.mkhc, Zpz_sc00451.1.g00140.1.am.mk, Zpz_sc00457.1.g00070.1.am.mk, Zpz_sc00460.1.g00040.1.am.mk, Zpz_sc00462.1.g00170.1.am.mk, Zpz_sc00463.1.g00070.1.am.mk, Zpz_sc00464.1.g00110.1.sm.mkhc, Zpz_sc00465.1.g00270.1.sm.mk, Zpz_sc00469.1.g00090.1.am.mk, Zpz_sc00471.1.g00200.1.sm.mk, Zpz_sc00472.1.g00340.1.sm.mk, Zpz_sc00475.1.g00140.1.am.mk, Zpz_sc00475.1.g00150.1.sm.mkhc, Zpz_sc00476.1.g00330.1.sm.mkhc, Zpz_sc00487.1.g00070.1.am.mk, Zpz_sc00487.1.g00090.1.am.mk, Zpz_sc00491.1.g00050.1.sm.mkhc,
Zpz_sc00493.1.g00110.1.sm.mk, Zpz_sc00498.1.g00100.1.sm.mkhc, Zpz_sc00511.1.g00180.1.sm.mk, Zpz_sc00511.1.g00340.1.sm.mkhc, Zpz_sc00513.1.g00160.1.sm.mkhc, Zpz_sc00514.1.g00050.1.am.mk, Zpz_sc00514.1.g00110.1.sm.mk, Zpz_sc00514.1.g00210.1.sm.mkhc, Zpz_sc00514.1.g00290.1.am.mk, Zpz_sc00517.1.g00260.1.sm.mkhc, Zpz_sc00517.1.g00340.1.am.mk, Zpz_sc00518.1.g00320.1.sm.mkhc, Zpz_sc00520.1.g00060.1.am.mk, Zpz_sc00520.1.g00070.1.am.mk, Zpz_sc00521.1.g00100.1.am.mk, Zpz_sc00526.1.g00260.1.am.mk, Zpz_sc00530.1.g00040.1.am.mk, Zpz_sc00530.1.g00090.1.sm.mkhc, Zpz_sc00532.1.g00200.1.sm.mkhc, Zpz_sc00535.1.g00310.1.am.mk, Zpz_sc00537.1.g00070.1.am.mk, Zpz_sc00537.1.g00080.1.am.mk, Zpz_sc00539.1.g00110.1.am.mk, Zpz_sc00545.1.g00110.1.sm.mk, Zpz_sc00546.1.g00400.1.sm.mk,
Zpz_sc00548.1.g00060.1.sm.mkhc, Zpz_sc00548.1.g00200.1.am.mk, Zpz_sc00548.1.g00210.1.am.mk, Zpz_sc00549.1.g00150.1.sm.mk, Zpz_sc00550.1.g00050.1.sm.mkhc, Zpz_sc00556.1.g00010.1.am.mk, Zpz_sc00562.1.g00290.1.am.mk, Zpz_sc00565.1.g00250.1.sm.mkhc, Zpz_sc00566.1.g00040.1.am.mk, Zpz_sc00567.1.g00040.1.am.mk, Zpz_sc00568.1.g00080.1.am.mk, Zpz_sc00569.1.g00230.1.sm.mkhc, Zpz_sc00578.1.g00140.1.sm.mk, Zpz_sc00583.1.g00030.1.sm.mk, Zpz_sc00584.1.g00370.1.sm.mk, Zpz_sc00584.1.g00380.1.sm.mk, Zpz_sc00585.1.g00130.1.sm.mkhc, Zpz_sc00585.1.g00250.1.sm.mkhc, Zpz_sc00593.1.g00020.1.sm.mk, Zpz_sc00608.1.g00140.1.am.mk, Zpz_sc00608.1.g00150.1.sm.mk, Zpz_sc00608.1.g00190.1.am.mk, Zpz_sc00609.1.g00120.1.sm.mkhc, Zpz_sc00611.1.g00130.1.sm.mk, Zpz_sc00613.1.g00070.1.sm.mkhc,
Zpz_sc00613.1.g00080.1.sm.mk, Zpz_sc00617.1.g00030.1.am.mk, Zpz_sc00629.1.g00080.1.sm.mk, Zpz_sc00629.1.g00230.1.am.mk, Zpz_sc00630.1.g00040.1.am.mk, Zpz_sc00630.1.g00060.1.am.mk, Zpz_sc00630.1.g00070.1.am.mk, Zpz_sc00631.1.g00050.1.am.mk, Zpz_sc00631.1.g00170.1.sm.mk, Zpz_sc00634.1.g00020.1.am.mk, Zpz_sc00644.1.g00340.1.am.mkhc, Zpz_sc00650.1.g00060.1.sm.mkhc, Zpz_sc00651.1.g00120.1.sm.mk, Zpz_sc00652.1.g00140.1.sm.mk, Zpz_sc00654.1.g00180.1.sm.mk, Zpz_sc00654.1.g00190.1.am.mk, Zpz_sc00658.1.g00080.1.am.mk, Zpz_sc00659.1.g00280.1.sm.mkhc, Zpz_sc00659.1.g00290.1.am.mk, Zpz_sc00659.1.g00350.1.am.mk, Zpz_sc00660.1.g00270.1.sm.mk, Zpz_sc00666.1.g00050.1.am.mk, Zpz_sc00666.1.g00170.1.am.mk, Zpz_sc00668.1.g00030.1.sm.mkhc, Zpz_sc00673.1.g00120.1.am.mk,
Zpz_sc00684.1.g00090.1.sm.mkhc, Zpz_sc00684.1.g00130.1.am.mk, Zpz_sc00684.1.g00140.1.am.mk, Zpz_sc00685.1.g00110.1.am.mk, Zpz_sc00687.1.g00310.1.sm.mk, Zpz_sc00688.1.g00050.1.sm.mk, Zpz_sc00692.1.g00010.1.sm.mkhc, Zpz_sc00694.1.g00070.1.sm.mkhc, Zpz_sc00694.1.g00100.1.am.mk, Zpz_sc00695.1.g00180.1.am.mk, Zpz_sc00695.1.g00280.1.am.mkhc, Zpz_sc00705.1.g00030.1.am.mk, Zpz_sc00708.1.g00080.1.sm.mkhc, Zpz_sc00712.1.g00220.1.sm.mkhc, Zpz_sc00712.1.g00250.1.am.mk, Zpz_sc00714.1.g00250.1.sm.mkhc, Zpz_sc00716.1.g00160.1.sm.mkhc, Zpz_sc00719.1.g00070.1.am.mk, Zpz_sc00731.1.g00030.1.am.mk, Zpz_sc00732.1.g00060.1.am.mk, Zpz_sc00732.1.g00070.1.am.mk, Zpz_sc00733.1.g00180.1.sm.mkhc, Zpz_sc00738.1.g00180.1.am.mk, Zpz_sc00740.1.g00200.1.sm.mk, Zpz_sc00745.1.g00020.1.sm.mk,
Zpz_sc00755.1.g00120.1.am.mk, Zpz_sc00760.1.g00190.1.es.mkhc, Zpz_sc00763.1.g00100.1.sm.mkhc, Zpz_sc00763.1.g00110.1.am.mkhc, Zpz_sc00764.1.g00190.1.am.mk, Zpz_sc00764.1.g00210.1.sm.mkhc, Zpz_sc00764.1.g00220.1.sm.mkhc, Zpz_sc00771.1.g00160.1.sm.mk, Zpz_sc00771.1.g00200.1.am.mk, Zpz_sc00775.1.g00080.1.am.mk, Zpz_sc00775.1.g00110.1.sm.mkhc, Zpz_sc00778.1.g00070.1.sm.mkhc, Zpz_sc00793.1.g00230.1.am.mk, Zpz_sc00795.1.g00040.1.am.mk, Zpz_sc00798.1.g00040.1.am.mk, Zpz_sc00802.1.g00080.1.am.mk, Zpz_sc00802.1.g00190.1.am.mk, Zpz_sc00814.1.g00100.1.sm.mkhc, Zpz_sc00815.1.g00060.1.am.mk, Zpz_sc00818.1.g00110.1.sm.mkhc, Zpz_sc00831.1.g00060.1.sm.mkhc, Zpz_sc00833.1.g00100.1.am.mk, Zpz_sc00834.1.g00060.1.am.mkhc, Zpz_sc00836.1.g00110.1.sm.mk, Zpz_sc00836.1.g00120.1.sm.mk,
Zpz_sc00837.1.g00010.1.am.mk, Zpz_sc00840.1.g00060.1.am.mk, Zpz_sc00841.1.g00100.1.sm.mkhc, Zpz_sc00841.1.g00110.1.am.mk, Zpz_sc00843.1.g00120.1.am.mk, Zpz_sc00843.1.g00160.1.am.mk, Zpz_sc00847.1.g00110.1.sm.mkhc, Zpz_sc00848.1.g00020.1.am.mk, Zpz_sc00852.1.g00030.1.am.mk, Zpz_sc00858.1.g00220.1.sm.mk, Zpz_sc00858.1.g00230.1.am.mk, Zpz_sc00861.1.g00070.1.sm.mkhc, Zpz_sc00863.1.g00150.1.am.mkhc, Zpz_sc00869.1.g00110.1.sm.mk, Zpz_sc00875.1.g00200.1.am.mk, Zpz_sc00878.1.g00240.1.am.mk, Zpz_sc00879.1.g00160.1.am.mk, Zpz_sc00881.1.g00010.1.am.mk, Zpz_sc00885.1.g00110.1.sm.mk, Zpz_sc00887.1.g00020.1.am.mk, Zpz_sc00890.1.g00160.1.am.mk, Zpz_sc00900.1.g00250.1.sm.mkhc, Zpz_sc00900.1.g00260.1.sm.mkhc, Zpz_sc00901.1.g00150.1.am.mk, Zpz_sc00903.1.g00040.1.sm.mkhc,
Zpz_sc00904.1.g00100.1.sm.mkhc, Zpz_sc00904.1.g00110.1.am.mk, Zpz_sc00911.1.g00020.1.sm.mkhc, Zpz_sc00912.1.g00140.1.sm.mkhc, Zpz_sc00921.1.g00070.1.sm.mkhc, Zpz_sc00922.1.g00050.1.am.mk, Zpz_sc00923.1.g00010.1.sm.mkhc, Zpz_sc00928.1.g00220.1.am.mk, Zpz_sc00930.1.g00250.1.sm.mk, Zpz_sc00931.1.g00100.1.sm.mkhc, Zpz_sc00933.1.g00030.1.sm.mkhc, Zpz_sc00933.1.g00070.1.sm.mkhc, Zpz_sc00943.1.g00030.1.am.mk, Zpz_sc00946.1.g00150.1.sm.mk, Zpz_sc00950.1.g00140.1.sm.mk, Zpz_sc00952.1.g00110.1.am.mk, Zpz_sc00957.1.g00240.1.sm.mkhc, Zpz_sc00957.1.g00250.1.sm.mk, Zpz_sc00957.1.g00260.1.am.mk, Zpz_sc00961.1.g00070.1.am.mk, Zpz_sc00964.1.g00280.1.sm.mkhc, Zpz_sc00965.1.g00020.1.sm.mkhc, Zpz_sc00971.1.g00030.1.am.mk, Zpz_sc00977.1.g00120.1.sm.mk, Zpz_sc00978.1.g00060.1.am.mk,
Zpz_sc00982.1.g00010.1.am.mk, Zpz_sc00982.1.g00080.1.sm.mk, Zpz_sc00989.1.g00040.1.sm.mk, Zpz_sc00991.1.g00090.1.am.mk, Zpz_sc00993.1.g00060.1.sm.mkhc, Zpz_sc00994.1.g00120.1.sm.mk, Zpz_sc00995.1.g00010.1.am.mk, Zpz_sc00995.1.g00220.1.sm.mk, Zpz_sc01001.1.g00070.1.am.mk, Zpz_sc01003.1.g00010.1.sm.mk, Zpz_sc01003.1.g00110.1.sm.mkhc, Zpz_sc01009.1.g00040.1.am.mk, Zpz_sc01015.1.g00120.1.sm.mk, Zpz_sc01020.1.g00100.1.sm.mkhc, Zpz_sc01023.1.g00160.1.sm.mkhc, Zpz_sc01028.1.g00170.1.am.mkhc, Zpz_sc01032.1.g00190.1.am.mk, Zpz_sc01043.1.g00090.1.sm.mk, Zpz_sc01043.1.g00100.1.sm.mk, Zpz_sc01045.1.g00070.1.am.mk, Zpz_sc01046.1.g00080.1.am.mk, Zpz_sc01048.1.g00110.1.am.mk, Zpz_sc01053.1.g00070.1.sm.mk, Zpz_sc01058.1.g00070.1.am.mk, Zpz_sc01059.1.g00070.1.sm.mkhc
